Organism: Poseidonibacter parvus. Proteins placed by automatic annotation (unreviewed entries).

Sub-pathway: 1-deoxy-D-xylulose 5-phosphate from D-glyceraldehyde 3-phosphate and pyruvate
Step 1 of 1: 1-deoxy-D-xylulose-5-phosphate synthase (EC 2.2.1.7). Genes: dxs (LPB137_01660, A0A1P8KJF3)
  D-glyceraldehyde 3-phosphate + pyruvate + H(+) = 1-deoxy-D-xylulose 5-phosphate + CO2 [RHEA:12605]

Pathway: 1-deoxy-D-xylulose 5-phosphate biosynthesis (metabolic intermediate biosynthesis) in Poseidonibacter parvus.
